Propanoate metabolism - Leuconostoc lactis
KEGG pathway llf00640
Organism: Leuconostoc lactis (Prokaryotes > Bacteria > Bacilli > Leuconostoc)
Derived from the reference map by orthology, which does not show that the pathway is active here.
Class: Metabolism > Carbohydrate metabolism

[Reactions]
  Propanoyl phosphate <=> Propanoyl-CoA. Propanoyl-CoA + Orthophosphate <=> Propanoyl phosphate + CoA (R00921, EC 2.3.1.8). Catalysed by phosphate acetyltransferase: BCR17_01375.
  Enzyme N6-(dihydrolipoyl)lysine => Enzyme N6-(lipoyl)lysine. Enzyme N6-(dihydrolipoyl)lysine + NAD+ <=> Enzyme N6-(lipoyl)lysine + NADH + H+ (R07618, EC 1.8.1.4). Catalysed by dihydrolipoyl dehydrogenase: BCR17_02000.
  Propanoate <=> Propanoyl phosphate. ATP + Propanoate <=> ADP + Propanoyl phosphate (R01353, EC 2.7.2.1). Catalysed by acetate kinase: BCR17_00450, BCR17_02765.
  Acetyl-CoA => Malonyl-CoA. ATP + Acetyl-CoA + HCO3- <=> ADP + Orthophosphate + Malonyl-CoA (R00742, EC 6.4.1.2). Catalysed by acetyl-CoA carboxylase, biotin carboxylase subunit: BCR17_02585; acetyl-CoA carboxylase carboxyl transferase subunit alpha: BCR17_02575; acetyl-CoA carboxylase carboxyl transferase subunit beta: BCR17_02580; acetyl-CoA carboxylase biotin carboxyl carrier protein: BCR17_02595.
  2-Hydroxybutanoic acid <=> 2-Oxobutanoate. 2-Hydroxybutanoic acid + NAD+ <=> 2-Oxobutanoate + NADH + H+ (R01000, EC 1.1.1.27). Catalysed by L-lactate dehydrogenase: BCR17_04360.
  (S)-Lactaldehyde <=> Methylglyoxal. (S)-Lactaldehyde + NADP+ <=> Methylglyoxal + NADPH + H+ (R02260, EC 1.1.1.283). Catalysed by methylglyoxal/glyoxal reductase: BCR17_03810.
